Organism: Coffea canephora
Source: MapMan bin assignment (PLAZA 5.0)

Subgroup 1 (1):
Cc01_g11050

MapMan bin: Protein homeostasis > ubiquitin-proteasome system > ubiquitin-fold protein conjugation > HUB conjugation
Identifier: 19.2.2.4
Parent bin: Protein homeostasis > ubiquitin-proteasome system > ubiquitin-fold protein conjugation
Child terms with annotated genes: Protein homeostasis > ubiquitin-proteasome system > ubiquitin-fold protein conjugation > HUB conjugation > ubiquitin-fold protein (HUB) (1)
